# Lysine degradation - Tenacibaculum mesophilum
KEGG pathway tmp00310
Organism: Tenacibaculum mesophilum (Prokaryotes > Bacteria > Bacteroidota > Tenacibaculum)
Projected from a reference pathway through KEGG orthologs, so not all of it need apply to this organism.
Only part of this genome's gene assignments is listed here.
Class: Metabolism > Amino acid metabolism

Reactions
- Glutaryl-CoA => Crotonoyl-CoA. Glutaryl-CoA + Electron-transferring flavoprotein <=> Crotonoyl-CoA + Reduced electron-transferring flavoprotein + CO2 (R02488, EC 1.3.8.6). Catalysed by glutaryl-CoA dehydrogenase: F9Y86_07895.
- Acetoacetyl-CoA => Acetyl-CoA. 2 Acetyl-CoA <=> CoA + Acetoacetyl-CoA (R00238, EC 2.3.1.9). Catalysed by acetyl-CoA C-acetyltransferase: F9Y86_12345.
- 2-Oxoadipate => (R)-2-Hydroxyglutarate. 2-Oxoadipate + Oxygen <=> (R)-2-Hydroxyglutarate + CO2 (R13011, EC 1.13.11.93). Catalysed by 2-oxoadipate dioxygenase/decarboxylase: F9Y86_12860.
- [Dihydrolipoyllysine-residue succinyltransferase] S-glutaryldihydrolipoyllysine => Glutaryl-CoA. Glutaryl-CoA + Enzyme N6-(dihydrolipoyl)lysine <=> CoA + [Dihydrolipoyllysine-residue succinyltransferase] S-glutaryldihydrolipoyllysine (R02571, EC 2.3.1.61). Catalysed by 2-oxoglutarate dehydrogenase E2 component (dihydrolipoamide succinyltransferase): F9Y86_02080, odhB (F9Y86_09150).
- Enzyme N6-(dihydrolipoyl)lysine => Enzyme N6-(lipoyl)lysine. Enzyme N6-(dihydrolipoyl)lysine + NAD+ <=> Enzyme N6-(lipoyl)lysine + NADH + H+ (R07618, EC 1.8.1.4). Catalysed by dihydrolipoyl dehydrogenase: lpdA (F9Y86_10940), lpdA (F9Y86_13830).
- 4-Trimethylammoniobutanal => 4-Trimethylammoniobutanoate. 4-Trimethylammoniobutanal + NAD+ + H2O <=> 4-Trimethylammoniobutanoate + NADH + H+ (R03283, EC 1.2.1.3). Catalysed by aldehyde dehydrogenase (NAD+): F9Y86_05555.
